Bacteriochlorophyll biosynthesis (light-independent) in Pseudoponticoccus marisrubri

Class: Porphyrin-containing compound metabolism. Proteins placed by automatic annotation (unreviewed entries).

Member: ferredoxin:protochlorophyllide reductase (ATP-dependent) (EC 1.3.7.7). Genes: bchB (AVJ23_14940, A0A0W7WHD0), bchN (AVJ23_14945, A0A0W7WHQ5), chlL (AVJ23_14930, A0A0W7WHV3)
  chlorophyllide a + oxidized 2[4Fe-4S]-[ferredoxin] + 2 ADP + 2 phosphate = protochlorophyllide a + reduced 2[4Fe-4S]-[ferredoxin] + 2 ATP + 2 H2O [RHEA:28202]
Member: magnesium-protoporphyrin IX monomethyl ester (oxidative) cyclase (EC 1.14.13.81). Genes: acsF (AVJ23_14895, A0A0W7WHT2)
  Mg-protoporphyrin IX 13-monomethyl ester + 3 NADPH + 3 O2 + 2 H(+) = 3,8-divinyl protochlorophyllide a + 3 NADP(+) + 5 H2O [RHEA:33235]
